Glyoxylate cycle in Microbacterium bovistercoris

Class: Carbohydrate metabolism. Proteins placed by automatic annotation (unreviewed entries).

Sub-pathway: (S)-malate from isocitrate
Step 2 of 2: malate synthase (EC 2.3.3.9). Genes: glcB (DY023_16710, A0A371NQP0), DY023_07865 (A0A371NTX5)
  glyoxylate + acetyl-CoA + H2O = (S)-malate + CoA + H(+) [RHEA:18181]
